Organism: Amborella trichopoda
Source: MapMan bin assignment (PLAZA 5.0)

Phase (6):
ATR0122G015, ATR0680G232, ATR0751G096, ATR0772G029, ATR1127G151, ATR1127G182

Transfer phase (6):
ATR1134G081, ATR0580G236, ATR0693G051, ATR1120G068, ATR0037G048, ATR0665G083

MapMan bin: Coenzyme metabolism > iron-sulfur cluster assembly machinery > plastidial SUF system
Identifier: 7.11.1
Parent bin: Coenzyme metabolism > iron-sulfur cluster assembly machinery
Child terms with annotated genes: Coenzyme metabolism > iron-sulfur cluster assembly machinery > plastidial SUF system > assembly phase (6); Coenzyme metabolism > iron-sulfur cluster assembly machinery > plastidial SUF system > transfer phase (6)
